MapMan bin: Polyamine metabolism > polyamine degradation > FAD-dependent polyamine oxidase activities
Species: Daucus carota
Database: MapMan bin assignment (PLAZA 5.0)
Identifier: 8.5.2
Parent bin: Polyamine metabolism > polyamine degradation
Child terms with annotated genes: Polyamine metabolism > polyamine degradation > FAD-dependent polyamine oxidase activities > cytosolic polyamine oxidase (PAO1) (1); Polyamine metabolism > polyamine degradation > FAD-dependent polyamine oxidase activities > peroxisomal polyamine oxidase (PAO2/3/4) (3); Polyamine metabolism > polyamine degradation > FAD-dependent polyamine oxidase activities > polyamine oxidase (PAO5) (2)

Polyamine metabolism > polyamine degradation > FAD-dependent polyamine oxidase activities > cytosolic polyamine oxidase (PAO1) (1):
DCAR_029692

Polyamine metabolism > polyamine degradation > FAD-dependent polyamine oxidase activities > peroxisomal polyamine oxidase (PAO2/3/4) (3):
DCAR_003397, DCAR_009832, DCAR_022995

Polyamine metabolism > polyamine degradation > FAD-dependent polyamine oxidase activities > polyamine oxidase (PAO5) (2):
- DCAR_011972
- DCAR_010678
